Polypeptide chain elongation in Ruegeria atlantica

Class: Protein biosynthesis. Proteins placed by automatic annotation (unreviewed entries).

Other members. Genes: efp (RUM4293_03113, A0A0P1EW16)
